# Tryptophan metabolism - Sphingomonas paucimobilis
KEGG pathway spau00380
Organism: Sphingomonas paucimobilis (Prokaryotes > Bacteria > Alphaproteobacteria > Sphingomonas)
Projected from a reference pathway through KEGG orthologs, so not all of it need apply to this organism.
Class: Metabolism > Amino acid metabolism

Reactions
3-Hydroxyanthranilate => Cinnavalininate. 2 3-Hydroxyanthranilate + 4 Oxygen <=> Cinnavalininate + 2 Superoxide + 2 Hydrogen peroxide + 2 H+ (R02670, EC 1.11.1.21, 1.11.1.6). Catalysed by catalase: DRN02_016435, DRN02_018460; catalase-peroxidase: katG (DRN02_000730), katG (DRN02_012865).
3-Indoleacetonitrile => Indole-3-acetate. 3-Indoleacetonitrile + 2 H2O <=> Indole-3-acetate + Ammonia (R03093, EC 3.5.5.1). Catalysed by nitrilase: DRN02_014265.
3-Hydroxykynurenamine => 4,8-Dihydroxyquinoline. 3-Hydroxykynurenamine + Oxygen <=> 4,8-Dihydroxyquinoline + Ammonia + Hydrogen peroxide (R04907, EC 1.4.3.4). Catalysed by monoamine oxidase: DRN02_006550.
2-Oxoadipate => Glutaryl-CoA. 2-Oxoadipate + CoA + NAD+ <=> Glutaryl-CoA + CO2 + NADH + H+ (R01933, EC 1.2.1.-). Catalysed by dihydrolipoyl dehydrogenase: lpdA (DRN02_008205), lpdA (DRN02_016265); 2-oxoglutarate dehydrogenase E2 component (dihydrolipoamide succinyltransferase): odhB (DRN02_016260).
Glutaryl-CoA => Crotonoyl-CoA. Glutaryl-CoA + Electron-transferring flavoprotein <=> Crotonoyl-CoA + Reduced electron-transferring flavoprotein + CO2 (R02488, EC 1.3.8.6). Catalysed by glutaryl-CoA dehydrogenase: DRN02_001050.
Crotonoyl-CoA => (S)-3-Hydroxybutanoyl-CoA. (S)-3-Hydroxybutanoyl-CoA <=> Crotonoyl-CoA + H2O (R03026, EC 4.2.1.17). Catalysed by enoyl-CoA hydratase: DRN02_010065.
Acetoacetyl-CoA => Acetyl-CoA. 2 Acetyl-CoA <=> CoA + Acetoacetyl-CoA (R00238, EC 2.3.1.9). Catalysed by acetyl-CoA C-acetyltransferase: DRN02_010045, DRN02_017425.
5-Hydroxykynurenamine => 4,6-Dihydroxyquinoline. 5-Hydroxykynurenamine + H2O + Oxygen <=> 4,6-Dihydroxyquinoline + Ammonia + Hydrogen peroxide + H2O (R04908, EC 1.4.3.4). Catalysed by monoamine oxidase: DRN02_006550.
Serotonin => 5-Hydroxyindoleacetaldehyde. Serotonin + H2O + Oxygen <=> 5-Hydroxyindoleacetaldehyde + Ammonia + Hydrogen peroxide (R02908, EC 1.4.3.4). Catalysed by monoamine oxidase: DRN02_006550.
Melatonin => 6-Hydroxymelatonin. Melatonin + [Reduced NADPH---hemoprotein reductase] + Oxygen <=> 6-Hydroxymelatonin + [Oxidized NADPH---hemoprotein reductase] + H2O (R03629, EC 1.14.14.1). Catalysed by cytochrome P450 / NADPH-cytochrome P450 reductase: DRN02_009595.
Tryptamine => Indole-3-acetaldehyde. Tryptamine + H2O + Oxygen <=> Indole-3-acetaldehyde + Ammonia + Hydrogen peroxide (R02173, EC 1.4.3.4). Catalysed by monoamine oxidase: DRN02_006550.
